Lipoprotein biosynthesis (N-acyl transfer) in Melioribacter roseus P3M-2

Class: Protein modification. Proteins placed by automatic annotation (unreviewed entries).

Member: apolipoprotein N-acyltransferase (EC 2.3.1.269). Genes: lnt (MROS_1765, I6ZSJ4)
  N-terminal S-1,2-diacyl-sn-glyceryl-L-cysteinyl-[lipoprotein] + a glycerophospholipid = N-acyl-S-1,2-diacyl-sn-glyceryl-L-cysteinyl-[lipoprotein] + a 2-acyl-sn-glycero-3-phospholipid + H(+) [RHEA:48228]
